Pentose and glucuronate interconversion in Phytomonospora endophytica

Class: Carbohydrate metabolism. Proteins placed by automatic annotation (unreviewed entries).

Member: glucuronate isomerase (EC 5.3.1.12). Genes: HNR73_002205 (A0A841FFI7)
  D-glucuronate = D-fructuronate [RHEA:13049]
